A KEGG organism pathway
Organism: Spiroplasma melliferum (Prokaryotes > Bacteria > Mycoplasmatota > Spiroplasma)
The steps and any description are KEGG's general ones. This genome's genes are matched to them by orthology.
Only part of this genome's gene assignments is listed here.

Reactions:
* 1-Acyl-sn-glycerol 3-phosphate => Phosphatidate. Phosphatidate + CoA <=> 1-Acyl-sn-glycerol 3-phosphate + Acyl-CoA (R02241, EC 2.3.1.51). Catalysed by 1-acyl-sn-glycerol-3-phosphate acyltransferase: SRED_002137.
* Glycerol => sn-Glycerol 3-phosphate. ATP + Glycerol <=> ADP + sn-Glycerol 3-phosphate (R00847, EC 2.7.1.30). Catalysed by glycerol kinase: SRED_002709.

The pathway described above: Glycerolipid metabolism - Spiroplasma melliferum
KEGG pathway smei00561
Class: Metabolism > Lipid metabolism
